Coenzyme A biosynthesis in Mariprofundus aestuarium

Class: Cofactor biosynthesis. Proteins placed by automatic annotation (unreviewed entries).

Sub-pathway: CoA from (R)-pantothenate
Step 1 of 5: pantothenate kinase (EC 2.7.1.33). Genes: coaX (Ga0123461_0739, A0A2K8KWI3)
  (R)-pantothenate + ATP = (R)-4'-phosphopantothenate + ADP + H(+) [RHEA:16373]
Step 3 of 5: phosphopantothenoylcysteine decarboxylase (EC 4.1.1.36); phosphopantothenate--cysteine ligase (CTP) (EC 6.3.2.5). Genes: coaBC (Ga0123461_1913, A0A2K8KZ70)
  N-[(R)-4-phosphopantothenoyl]-L-cysteine + H(+) = (R)-4'-phosphopantetheine + CO2 [RHEA:16793]
  (R)-4'-phosphopantothenate + L-cysteine + CTP = N-[(R)-4-phosphopantothenoyl]-L-cysteine + CMP + diphosphate + H(+) [RHEA:19397]
Step 4 of 5: pantetheine-phosphate adenylyltransferase (EC 2.7.7.3). Genes: coaD (Ga0123461_2474, A0A2K8L0P9)
  (R)-4'-phosphopantetheine + ATP + H(+) = 3'-dephospho-CoA + diphosphate [RHEA:19801]
Step 5 of 5: dephospho-CoA kinase (EC 2.7.1.24). Genes: coaE (Ga0123461_0475, A0A2K8KW90)
  3'-dephospho-CoA + ATP = ADP + CoA + H(+) [RHEA:18245]
